A KEGG organism pathway
Organism: Ferrovibrio terrae (Prokaryotes > Bacteria > Alphaproteobacteria > Ferrovibrio)
Genes are placed on KEGG's reference pathway by orthology. The organism may not use every step.

Reaction sequence 1:
1. Pyruvate => (S)-2-Acetolactate. (S)-2-Acetolactate + CO2 <=> 2 Pyruvate (R00226, EC 2.2.1.6). Catalysed by acetolactate synthase I/II/III large subunit: FNB15_01030, FNB15_18370, FNB15_00480; acetolactate synthase I/III small subunit: ilvN (FNB15_01025).
2. (S)-2-Acetolactate <=> 3-Hydroxy-3-methyl-2-oxobutanoic acid (R05071, EC 1.1.1.86). Catalysed by ketol-acid reductoisomerase: ilvC (FNB15_01020).
3. 3-Hydroxy-3-methyl-2-oxobutanoic acid <=> (R)-2,3-Dihydroxy-3-methylbutanoate. (R)-2,3-Dihydroxy-3-methylbutanoate + NADP+ <=> 3-Hydroxy-3-methyl-2-oxobutanoic acid + NADPH + H+ (R04440, EC 1.1.1.86). Catalysed by ketol-acid reductoisomerase: ilvC.
* Alternative to steps 2-3: (S)-2-Acetolactate => (R)-2,3-Dihydroxy-3-methylbutanoate. (R)-2,3-Dihydroxy-3-methylbutanoate + NADP+ <=> (S)-2-Acetolactate + NADPH + H+ (R04439, EC 1.1.1.86). Catalysed by ketol-acid reductoisomerase: ilvC.
4. (R)-2,3-Dihydroxy-3-methylbutanoate => 3-Methyl-2-oxobutanoic acid. (R)-2,3-Dihydroxy-3-methylbutanoate <=> 3-Methyl-2-oxobutanoic acid + H2O (R04441, EC 4.2.1.9). Catalysed by dihydroxy-acid dehydratase: ilvD (FNB15_16980).
5. 3-Methyl-2-oxobutanoic acid => L-Valine. L-Valine + 2-Oxoglutarate <=> 3-Methyl-2-oxobutanoic acid + L-Glutamate (R01214, EC 2.6.1.42). Catalysed by branched-chain amino acid aminotransferase: FNB15_13790, FNB15_12975.
6. New starting compound: 2-Oxobutanoate => (S)-2-Aceto-2-hydroxybutanoate. Pyruvate + 2-Oxobutanoate <=> (S)-2-Aceto-2-hydroxybutanoate + CO2 (R08648, EC 2.2.1.6). Catalysed by acetolactate synthase I/II/III large subunit: FNB15_01030, FNB15_18370, FNB15_00480; acetolactate synthase I/III small subunit: ilvN.
7. (S)-2-Aceto-2-hydroxybutanoate <=> (R)-3-Hydroxy-3-methyl-2-oxopentanoate (R05069, EC 1.1.1.86). Catalysed by ketol-acid reductoisomerase: ilvC.
8. (R)-3-Hydroxy-3-methyl-2-oxopentanoate <=> (R)-2,3-Dihydroxy-3-methylpentanoate. (R)-2,3-Dihydroxy-3-methylpentanoate + NADP+ <=> (R)-3-Hydroxy-3-methyl-2-oxopentanoate + NADPH + H+ (R05068, EC 1.1.1.86). Catalysed by ketol-acid reductoisomerase: ilvC.
9. (R)-2,3-Dihydroxy-3-methylpentanoate => (S)-3-Methyl-2-oxopentanoic acid. (R)-2,3-Dihydroxy-3-methylpentanoate <=> (S)-3-Methyl-2-oxopentanoic acid + H2O (R05070, EC 4.2.1.9). Catalysed by dihydroxy-acid dehydratase: ilvD.
10. (S)-3-Methyl-2-oxopentanoic acid => L-Isoleucine. L-Isoleucine + 2-Oxoglutarate <=> (S)-3-Methyl-2-oxopentanoic acid + L-Glutamate (R02199, EC 2.6.1.42). Catalysed by branched-chain amino acid aminotransferase: FNB15_13790, FNB15_12975.

Reaction sequence 2:
1. 3-Methyl-2-oxobutanoic acid + Acetyl-CoA => alpha-Isopropylmalate. alpha-Isopropylmalate + CoA <=> Acetyl-CoA + 3-Methyl-2-oxobutanoic acid + H2O (R01213, EC 2.3.3.13). Catalysed by 2-isopropylmalate synthase: leuA (FNB15_00795), FNB15_00995, FNB15_13440.
2. alpha-Isopropylmalate <=> (2R,3S)-3-Isopropylmalate. alpha-Isopropylmalate <=> 2-Isopropylmaleate + H2O (R03968, EC 4.2.1.33). Catalysed by 3-isopropylmalate/(R)-2-methylmalate dehydratase large subunit: FNB15_19985, leuC (FNB15_03980); 3-isopropylmalate/(R)-2-methylmalate dehydratase small subunit: FNB15_19980, leuD (FNB15_03985). Then: (2R,3S)-3-Isopropylmalate <=> 2-Isopropylmaleate + H2O (R04001, EC 4.2.1.33). Catalysed by 3-isopropylmalate/(R)-2-methylmalate dehydratase large subunit: FNB15_19985, leuC; 3-isopropylmalate/(R)-2-methylmalate dehydratase small subunit: FNB15_19980, leuD.
3. (2R,3S)-3-Isopropylmalate => 4-Methyl-2-oxopentanoate. (2R,3S)-3-Isopropylmalate + NAD+ <=> (2S)-2-Isopropyl-3-oxosuccinate + NADH + H+ (R04426, EC 1.1.1.85). Catalysed by 3-isopropylmalate dehydrogenase: leuB (FNB15_03990). Then: 4-Methyl-2-oxopentanoate + CO2 <=> (2S)-2-Isopropyl-3-oxosuccinate (R01652). Non-enzymatic.

Reaction sequence 3 (genes listed for only part of it):
1. Pyruvate => (R)-2-Methylmalate. Reaction R07399. No gene is listed for this step.
2. (R)-2-Methylmalate => 2-Methylmaleate. (R)-2-Methylmalate <=> 2-Methylmaleate + H2O (R03896, EC 4.2.1.35). Catalysed by 3-isopropylmalate/(R)-2-methylmalate dehydratase large subunit: FNB15_19985, leuC; 3-isopropylmalate/(R)-2-methylmalate dehydratase small subunit: FNB15_19980, leuD.
3. 2-Methylmaleate => D-erythro-3-Methylmalate. 2-Methylmaleate + H2O <=> D-erythro-3-Methylmalate (R03898, EC 4.2.1.35). Catalysed by 3-isopropylmalate/(R)-2-methylmalate dehydratase large subunit: FNB15_19985, leuC; 3-isopropylmalate/(R)-2-methylmalate dehydratase small subunit: FNB15_19980, leuD.
4. D-erythro-3-Methylmalate => 2-Oxobutanoate. 2-Oxobutanoate + CO2 + NADH + H+ <=> D-erythro-3-Methylmalate + NAD+ (R00994, EC 1.1.1.85). Catalysed by 3-isopropylmalate dehydrogenase: leuB.

Further reactions:
* L-Threonine => 2-Oxobutanoate. L-Threonine <=> 2-Oxobutanoate + Ammonia (R00996, EC 4.3.1.19). Catalysed by threonine dehydratase: FNB15_11210, FNB15_00575, FNB15_17110; L-serine/L-threonine ammonia-lyase: FNB15_07390.
* L-Leucine <=> 4-Methyl-2-oxopentanoate. L-Leucine + 2-Oxoglutarate <=> 4-Methyl-2-oxopentanoate + L-Glutamate (R01090, EC 2.6.1.42). Catalysed by branched-chain amino acid aminotransferase: FNB15_13790, FNB15_12975.

The pathway described above: Valine, leucine and isoleucine biosynthesis - Ferrovibrio terrae
KEGG pathway fer00290
Class: Metabolism > Amino acid metabolism

Modules complete in this genome:
* Valine/isoleucine biosynthesis, pyruvate => valine / 2-oxobutanoate => isoleucine (M00019)
* Isoleucine biosynthesis, threonine => 2-oxobutanoate => isoleucine (M00570)
* Leucine biosynthesis, 2-oxoisovalerate => 2-oxoisocaproate (M00432)
